# Glycine, serine and threonine metabolism - Flammeovirgaceae bacterium
KEGG pathway fbt00260
Organism: Flammeovirgaceae bacterium (Prokaryotes > Bacteria > Bacteroidota > unclassified Flammeovirgaceae)
Genes are placed on KEGG's reference pathway by orthology. The organism may not use every step.
Class: Metabolism > Amino acid metabolism

Serine is derived from 3-phospho-D-glycerate, an intermediate of glycolysis, and glycine is derived from serine. Threonine is an essential amino acid, which animals cannot synthesize. In bacteria and plants, threonine is derived from aspartate.

Threonine biosynthesis, aspartate => homoserine => threonine (module M00018, complete in this genome):
1) L-Aspartate => 4-Phospho-L-aspartate. ATP + L-Aspartate <=> ADP + 4-Phospho-L-aspartate (R00480, EC 2.7.2.4). Catalysed by aspartate kinase: D770_07955, D770_17705; bifunctional aspartokinase / homoserine dehydrogenase 1: thrA (D770_26405).
2) 4-Phospho-L-aspartate => L-Aspartate 4-semialdehyde. L-Aspartate 4-semialdehyde + Orthophosphate + NADP+ <=> 4-Phospho-L-aspartate + NADPH + H+ (R02291, EC 1.2.1.11). Catalysed by aspartate-semialdehyde dehydrogenase: D770_15560.
3) L-Aspartate 4-semialdehyde <=> L-Homoserine. L-Homoserine + NAD+ <=> L-Aspartate 4-semialdehyde + NADH + H+ (R01773, EC 1.1.1.3). Catalysed by homoserine dehydrogenase: D770_16125; bifunctional aspartokinase / homoserine dehydrogenase 1: thrA. Alternatively: L-Homoserine + NADP+ <=> L-Aspartate 4-semialdehyde + NADPH + H+ (R01775, EC 1.1.1.3). Catalysed by homoserine dehydrogenase: D770_16125; bifunctional aspartokinase / homoserine dehydrogenase 1: thrA.
4) L-Homoserine => O-Phospho-L-homoserine. ATP + L-Homoserine <=> ADP + O-Phospho-L-homoserine (R01771, EC 2.7.1.39). Catalysed by homoserine kinase: D770_26400.
5) O-Phospho-L-homoserine => L-Threonine. O-Phospho-L-homoserine + H2O <=> L-Threonine + Orthophosphate (R01466, EC 4.2.3.1). Catalysed by threonine synthase: D770_26395.

Glycine cleavage system (module M00621, complete in this genome):
1) Glycine + Lipoylprotein <=> [Protein]-S8-aminomethyldihydrolipoyllysine + CO2 (R03425, EC 1.4.4.2). Catalysed by glycine cleavage system P protein (glycine dehydrogenase): D770_18625.
2) [Protein]-S8-aminomethyldihydrolipoyllysine + Tetrahydrofolate <=> Dihydrolipoylprotein + 5,10-Methylenetetrahydrofolate + Ammonia (R04125, EC 2.1.2.10). Catalysed by glycine cleavage system T protein (aminomethyltransferase): gcvT (D770_18130).
3) Dihydrolipoylprotein => Lipoylprotein. Dihydrolipoylprotein + NAD+ <=> Lipoylprotein + NADH + H+ (R03815, EC 1.8.1.4). Catalysed by dihydrolipoyl dehydrogenase: D770_09845, D770_11135.
4) From the substrate of step 2: Glycine + Tetrahydrofolate => Ammonia + 5,10-Methylenetetrahydrofolate. Glycine + Tetrahydrofolate + NAD+ <=> 5,10-Methylenetetrahydrofolate + Ammonia + CO2 + NADH + H+ (R01221, EC 1.4.1.27). Catalysed by glycine cleavage system P protein (glycine dehydrogenase): D770_18625; dihydrolipoyl dehydrogenase: D770_09845, D770_11135; glycine cleavage system T protein (aminomethyltransferase): gcvT.

Serine biosynthesis, glycerate-3P => serine (module M00020, partly present):
1) 3-Phospho-D-glycerate <=> 3-Phosphonooxypyruvate. 3-Phospho-D-glycerate + NAD+ <=> 3-Phosphonooxypyruvate + NADH + H+ (R01513, EC 1.1.1.95). Catalysed by D-3-phosphoglycerate dehydrogenase / 2-oxoglutarate reductase: D770_03335, D770_05750.
2) 3-Phosphonooxypyruvate <=> O-Phospho-L-serine. O-Phospho-L-serine + 2-Oxoglutarate <=> 3-Phosphonooxypyruvate + L-Glutamate (R04173, EC 2.6.1.52). Catalysed by phosphoserine aminotransferase: D770_03355, D770_07815.
3) O-Phospho-L-serine => L-Serine. Reaction R00582. No gene is listed for this step.

Further reactions:
  Glycine <=> L-Serine. 5,10-Methylenetetrahydrofolate + Glycine + H2O <=> Tetrahydrofolate + L-Serine (R00945, EC 2.1.2.1). Catalysed by glycine hydroxymethyltransferase: glyA (D770_16085).
  L-Serine => Pyruvate. L-Serine <=> Pyruvate + Ammonia (R00220, EC 4.3.1.17, 4.3.1.19). Catalysed by L-serine dehydratase: D770_10785, D770_27095; threonine dehydratase: D770_16835, D770_26310.
  L-Serine + L-Homocysteine => L-Cystathionine. L-Serine + L-Homocysteine <=> L-Cystathionine + H2O (R01290, EC 4.2.1.22). Catalysed by cystathionine beta-synthase: D770_19545.
  L-2,4-Diaminobutanoate => 1,3-Diaminopropane. L-2,4-Diaminobutanoate <=> 1,3-Diaminopropane + CO2 (R07650, EC 4.1.1.86). Catalysed by L-2,4-diaminobutyrate decarboxylase: D770_02250.
  L-Threonine <=> Glycine. L-Threonine <=> Glycine + Acetaldehyde (R00751, EC 4.1.2.48). Catalysed by threonine aldolase: D770_09830.
  Glycine <=> L-2-Amino-3-oxobutanoic acid. Acetyl-CoA + Glycine <=> CoA + L-2-Amino-3-oxobutanoic acid (R00371, EC 2.3.1.29). Catalysed by glycine C-acetyltransferase: D770_00190, D770_21720.
  Aminoacetone => Methylglyoxal. Aminoacetone + H2O + Oxygen <=> Methylglyoxal + Ammonia + Hydrogen peroxide (R02529, EC 1.4.3.4). Catalysed by monoamine oxidase: D770_02520.
  Glycine <=> L-Allothreonine. L-Allothreonine <=> Glycine + Acetaldehyde (R06171, EC 4.1.2.48). Catalysed by threonine aldolase: D770_09830.
  L-Allothreonine => L-2-Amino-3-oxobutanoic acid. L-Allothreonine + NADP+ <=> L-2-Amino-3-oxobutanoic acid + NADPH + H+ (R10851, EC 1.1.1.381). Catalysed by 3-hydroxy acid dehydrogenase / malonic semialdehyde reductase: D770_07915.
  L-Threonine => 2-Oxobutanoate. L-Threonine <=> 2-Oxobutanoate + Ammonia (R00996, EC 4.3.1.19). Catalysed by threonine dehydratase: D770_16835, D770_26310.
  L-Serine => L-Cysteine. L-Serine + Hydrogen sulfide <=> L-Cysteine + H2O (R00891, EC 4.2.1.22). Catalysed by cystathionine beta-synthase: D770_19545.
  L-Serine => Phosphatidylserine. CDP-diacylglycerol + L-Serine <=> CMP + Phosphatidylserine (R01800, EC 2.7.8.8). Catalysed by CDP-diacylglycerol---serine O-phosphatidyltransferase: D770_21575.
  L-Serine => L-Tryptophan. L-Serine + Indoleglycerol phosphate <=> L-Tryptophan + D-Glyceraldehyde 3-phosphate + H2O (R02722, EC 4.2.1.20). Catalysed by tryptophan synthase alpha chain: D770_07470; tryptophan synthase beta chain: D770_07475.
  D-Glycerate <=> Hydroxypyruvate. D-Glycerate + NAD+ <=> Hydroxypyruvate + NADH + H+ (R01388, EC 1.1.1.81). Catalysed by glyoxylate/hydroxypyruvate reductase: D770_01540.
  D-Glycerate <=> Hydroxypyruvate. D-Glycerate + NADP+ <=> Hydroxypyruvate + NADPH + H+ (R01392, EC 1.1.1.79, 1.1.1.81). Catalysed by glyoxylate/hydroxypyruvate reductase: D770_01540.
  D-Glycerate => 2-Phospho-D-glycerate. D-Glycerate + ATP <=> 2-Phospho-D-glycerate + ADP (R08572, EC 2.7.1.165). Catalysed by glycerate 2-kinase: D770_00090.
  2-Phospho-D-glycerate <=> 3-Phospho-D-glycerate (R01518, EC 5.4.2.12). Catalysed by 2,3-bisphosphoglycerate-independent phosphoglycerate mutase: D770_17035.

Modules complete in this genome:
  Threonine biosynthesis, aspartate => homoserine => threonine (M00018)
  Glycine cleavage system (M00621)
